panAsp_v1 (panAsp-GEM): Porphyrin and Chrophyll metabolism
Organism: Aspergillus oryzae
16 reactions and 16 genes.

- L-glutamyl-tRNA(Glu) + NADPH → (S)-4-amino-5-oxopentanoic acid + transfer RNA + NADP(+) in the cytoplasm. Glutamyl-tRNA reductase (EC 1.2.1.70), no gene assigned.
- (S)-4-amino-5-oxopentanoic acid → 5-aminolevulinate in the cytoplasm. Glutamate-1-semialdehyde 2,1-aminomutase (EC 5.4.3.8), encoded by AO090020000375;AO090020000376;AO090020000377;AO090020000378;AO090020000379.
- 2 5-aminolevulinate → H2O + porphobilinogen in the cytoplasm. Porphobilinogen synthase (EC 4.2.1.24), encoded by AO090005001652.
- H2O + 4 porphobilinogen → hydroxymethylbilane + 4 NH3 in the cytoplasm. Hydroxymethylbilane synthase (EC 2.5.1.61), encoded by AO090103000151;AO090012000205 or AO090120000294.
- hydroxymethylbilane → H2O + uroporphyrinogen III in the cytoplasm. Uroporphyrinogen-III synthase (EC 4.2.1.75), encoded by AO090003000401.
- uroporphyrinogen III → 4 CO2 + coproporphyrinogen III in the cytoplasm. Uroporphyrinogen decarboxylase (EC 4.1.1.37), encoded by AO090003000803.
- S-adenosyl-L-methionine + uroporphyrinogen III → precorrins + S-adenosyl-L-homocysteine in the cytoplasm. Uroporphyrin-III C-methyltransferase (EC 2.1.1.107), encoded by AO090020000339.
- NAD(+) + precorrins → NADH + sirohydrochlorin in the cytoplasm. Precorrin-2 dehydrogenase (EC 1.3.1.76), encoded by AO090005000430.
- sirohydrochlorin → siroheme in the cytoplasm. Precorrin-2 dehydrogenase (EC 4.99.1.4), encoded by AO090005000430.
- glycine + succinyl-CoA → 5-aminolevulinate + CO2 + CoA in the mitochondrion. 5-aminolevulinic acid synthase (EC 2.3.1.37), encoded by AO090009000630.
- coproporphyrinogen III [mitochondrion] + oxygen [mitochondrion] → protoporphyrinogen [cytoplasm] + 2 CO2 [mitochondrion] + 2 H2O [mitochondrion]. Coproporphyrinogen III oxidase (EC 1.3.3.3), no gene assigned.
- protoporphyrinogen [cytoplasm] + oxygen [mitochondrion] → H2O [mitochondrion] + protoporphyrin [mitochondrion]. Protoporphyrinogen oxidase (EC 1.3.3.4), encoded by AO090001000500;AO090001000502;AO090001000503 or AO090012000855.
- protoporphyrin → heme b in the mitochondrion. Ferrochelatase (EC 4.99.1.1), encoded by AO090701000684;AO090701000683;AO090701000682.
- heme b → heme o in the mitochondrion. Heme A farnesyltransferase (EC 2.5.1.-), encoded by AO090023000725.
- heme o → heme a in the mitochondrion. cytochrome oxidase assembly factor COX15, encoded by AO090003000180.
- apocytochrome C + heme b → cytochrome c in the mitochondrion. Cytochrome c1 heme lyase (EC 4.4.1.17), encoded by AO090023000863 or AO090206000029;AO090206000030;AO090206000028.

Genes: AO090020000375;AO090020000376;AO090020000377;AO090020000378;AO090020000379, AO090009000630, AO090005001652, AO090103000151;AO090012000205, AO090120000294, AO090003000401, AO090003000803, AO090001000500;AO090001000502;AO090001000503, AO090012000855, AO090701000684;AO090701000683;AO090701000682, AO090023000725, AO090003000180, AO090023000863, AO090206000029;AO090206000030;AO090206000028, AO090020000339, AO090005000430